A KEGG organism pathway
Organism: Plectropomus leopardus (leopard coralgrouper) (Eukaryotes > Animals > Fishes > other Teleostei)
Genes are placed on KEGG's reference pathway by orthology. The organism may not use every step.

Genes:
- 121940444: DNA replication licensing factor MCM5 [K02209; EC 5.6.2.3]
- mcm5 (121956114): DNA replication licensing factor MCM5 [K02209; EC 5.6.2.3]
- mcm7 (121948541): DNA replication licensing factor MCM7 [K02210; EC 5.6.2.3]
- mcm4 (121952020): DNA replication licensing factor MCM4 [K02212; EC 5.6.2.3]
- pola1 (121960797): DNA polymerase alpha subunit A [K02320; EC 2.7.7.7]
- pola2 (121948008): DNA polymerase alpha subunit B [K02321]
- pole (121944985): DNA polymerase epsilon subunit 1 [K02324; EC 2.7.7.7]
- pole2 (121953826): DNA polymerase epsilon subunit 2 [K02325; EC 2.7.7.7]
- pole3 (121965939): DNA polymerase epsilon subunit 3 [K02326; EC 2.7.7.7]
- pold1 (121956624): DNA polymerase delta subunit 1 [K02327; EC 2.7.7.7]
- pold2 (121944167): DNA polymerase delta subunit 2 [K02328]
- mcm3 (121939225): DNA replication licensing factor MCM3 [K02541; EC 5.6.2.3]
- mcm6 (121950870): DNA replication licensing factor MCM6 [K02542; EC 5.6.2.3]
- prim1 (121947206): DNA primase small subunit [K02684; EC 2.7.7.102]
- prim2 (121954614): DNA primase large subunit [K02685]
- ssbp1 (121940631): single-strand DNA-binding protein [K03111]
- rnaseh1 (121955960): ribonuclease HI [K03469; EC 3.1.26.4]
- pold3 (121951615): DNA polymerase delta subunit 3 [K03504]
- pold4 (121941489): DNA polymerase delta subunit 4 [K03505]
- pole4 (121941260): DNA polymerase epsilon subunit 4 [K03506; EC 2.7.7.7]
- zgc:110269 (121951450): flap endonuclease-1 [K04799; EC 3.1.-.-]
- fen1 (121960840): flap endonuclease-1 [K04799; EC 3.1.-.-]
- pcna (121944296): proliferating cell nuclear antigen [K04802]
- rpa1 (121943178): LOW QUALITY PROTEIN: replication protein A 70 kDa DNA-binding subunit [K07466]
- 121952331: replication protein A 70 kDa DNA-binding subunit-like [K07466]
- rpa2 (121945743): replication factor A2 [K10739]
- 121957594: replication factor A2 [K10739]
- rpa3 (121957900): replication factor A3 [K10740]
- dna2 (121952745): DNA replication ATP-dependent helicase/nuclease Dna2 [K10742; EC 5.6.2.3, 3.1.-.-]
- rnaseh2a (121942432): ribonuclease H2 subunit A [K10743; EC 3.1.26.4]
- rnaseh2b (121949324): ribonuclease H2 subunit B [K10744]
- rnaseh2c (121948039): ribonuclease H2 subunit C [K10745]
- lig1 (121951705): DNA ligase 1 [K10747; EC 6.5.1.1, 6.5.1.6, 6.5.1.7]
- rfc1 (121941926): replication factor C subunit 1 [K10754]
- rfc2 (121937727): replication factor C subunit 2/4 [K10755]
- rfc4 (121962683): replication factor C subunit 2/4 [K10755]
- rfc5 (121944245): replication factor C subunit 3/5 [K10756]
- rfc3 (121952506): replication factor C subunit 3/5 [K10756]

The pathway described above: DNA replication - Plectropomus leopardus (leopard coralgrouper)
KEGG pathway plep03030
Class: Genetic Information Processing > Replication and repair
